# Secondary metabolism > terpenoids > mevalonate pathway > 3-hydroxy-3-methylglutaryl-CoA reductase

Organism: Daucus carota
Source: MapMan bin assignment (PLAZA 5.0)

Genes assigned to this bin (3):
- DCAR_009859
- DCAR_016801
- DCAR_016803

Identifier: 9.1.1.3
Parent bin: Secondary metabolism > terpenoids > mevalonate pathway
